Pathway: ABC transporters - Brevibacillus humidisoli
KEGG pathway bhui02010
Organism: Brevibacillus humidisoli (Prokaryotes > Bacteria > Bacilli > Brevibacillus)
Derived from the reference map by orthology, which does not show that the pathway is active here.
Class: Environmental Information Processing > Membrane transport

[Interactions and regulation (reference wiring, genes placed by orthology)]
- Orthophosphate is linked to the complex of pstB + pstA + pstC + LOK74_23580 [pstS] (relation type not given).
- Molybdate/Tungstate is linked to LOK74_16240 [wtpC] (relation type not given).
- L-Glutamine is linked to LOK74_08370 [glnQ]/LOK74_17025 [glnQ] (relation type not given).
- Alkanesulfonate is linked to the complex of LOK74_11370 [ssuC] + LOK74_11365 [ssuA] (relation type not given).
- 4-Amino-5-hydroxymethyl-2-methylpyrimidine/N-Formyl-4-amino-5-aminomethyl-2-methylpyrimidine is linked to the complex of LOK74_07475 [thiZ] + LOK74_07480 [thiX] + LOK74_07485 [thiY] (relation type not given).
- Sodium cation is linked to the complex of LOK74_00430 [natA] + LOK74_00435 [natB] (relation type not given).
- Bacitracin is linked to the complex of LOK74_20235 [bcrA] + LOK74_20230 [bcrB] (relation type not given).
- Spermidine/Putrescine is linked to the complex of LOK74_04895 [potA] + LOK74_04900 [potB] (relation type not given).
- Fe3+ is linked to the complex of LOK74_00850 [afuC]/LOK74_12530 [afuC]/LOK74_23145 [afuC] + LOK74_12535 [afuB]/LOK74_15030 [afuB]/LOK74_23150 [afuB] + LOK74_12540 [afuA]/LOK74_15040 [afuA]/LOK74_23140 [afuA] (relation type not given).
- Molybdate is linked to the complex of modB + modA (relation type not given).
- L-Cystine is linked to the complex of LOK74_15100 [tcyC] + LOK74_15095 [tcyB] + LOK74_15090 [tcyA] (relation type not given).
- Ciprofloxacin/Norfloxacin/Moxifloxacin is linked to the complex of LOK74_15830 [fluoroquinolone transport system ATP-binding protein] + LOK74_15825 [fluoroquinolone transport system permease protein] + LOK74_15820 [fluoroquinolone transport system permease protein] (relation type not given).
- Maltose/Maltodextrin is linked to ugpC (relation type not given).
- Betaine/Choline/L-Proline is linked to the complex of LOK74_05220 [proV]/LOK74_20095 [proV] + LOK74_05225 [proW]/LOK74_20100 [proW] + LOK74_05230 [proX]/LOK74_20090 [proX]/LOK74_20105 [proX] (relation type not given).
- Betaine/Choline/L-Proline is linked to the complex of LOK74_04300 [opuA] + LOK74_04295 [opuBD]/LOK74_04305 [opuBD] + LOK74_04310 [opuC] (relation type not given).
- Galactose oligosaccharide/Cyclomaltodextrin/Maltodextrin is linked to the complex of ugpC + LOK74_15115 [ganQ] + LOK74_15120 [ganP] + LOK74_15125 [cycB] (relation type not given).
- L-Valine/L-Leucine/L-Isoleucine is linked to the complex of LOK74_00190 [livF] group (LOK74_00190 [livF], LOK74_03435 [livF], LOK74_06800 [livF], LOK74_11220 [livF], LOK74_15350 [livF], LOK74_16040 [livF]) + LOK74_06795 [livG] group (LOK74_06795 [livG], LOK74_00185 [livG], LOK74_03410 [livG], LOK74_11225 [livG], LOK74_13690 [livG], LOK74_16045 [livG]) + LOK74_00180 [livM] group (LOK74_00180 [livM], LOK74_03425 [livM], LOK74_06795 [livG], LOK74_11230 [livM], LOK74_13695 [livM], LOK74_15360 [livM], LOK74_16050 [livM]) + LOK74_00175 [livH] group (LOK74_00175 [livH], LOK74_03420 [livH], LOK74_06790 [livH], LOK74_11235 [livH], LOK74_13700 [livH], LOK74_15365 [livH], LOK74_16055 [livH]) + LOK74_01355 [livK] group (LOK74_01355 [livK], LOK74_03430 [livK], LOK74_06785 [livK], LOK74_11215 [livK], LOK74_13705 [livK], LOK74_15370 [livK], LOK74_16060 [livK]) (relation type not given).
- Melibiose/Raffinose/Isomaltotriose is linked to the complex of ugpC + LOK74_02275 [msmG] group (LOK74_02275 [msmG], LOK74_02570 [msmG], LOK74_09120 [msmG], LOK74_11395 [msmG], LOK74_15955 [msmG], LOK74_17990 [msmG]) + LOK74_02280 [msmF] group (LOK74_02280 [msmF], LOK74_02565 [msmF], LOK74_11400 [msmF], LOK74_17995 [msmF]) + LOK74_02285 [msmE] group (LOK74_02285 [msmE], LOK74_02560 [msmE], LOK74_09110 [msmE], LOK74_11405 [msmE], LOK74_15965 [msmE], LOK74_18000 [msmE]) (relation type not given).
- Mannitol/D-Sorbitol is linked to ugpC (relation type not given).
- D-Methionine is linked to the complex of LOK74_15285 [metN]/LOK74_23530 [metN] + LOK74_15290 [metI]/LOK74_23535 [metI] + LOK74_15280 [metQ]/LOK74_23540 [metQ] (relation type not given).
- Sucrose/Maltose/alpha,alpha-Trehalose is linked to ugpC (relation type not given).
- Oligopeptide is linked to the complex of LOK74_04850 [oppF]/LOK74_10365 [oppF]/LOK74_20350 [oppF] + LOK74_04845 [oppD]/LOK74_10370 [oppD]/LOK74_20345 [oppD] + LOK74_10375 [oppC]/LOK74_20340 [oppC] + LOK74_10380 [oppB]/LOK74_20335 [oppB] + LOK74_07855 [oppA]/LOK74_10385 [oppA]/LOK74_23545 [oppA] (relation type not given).
- Dipeptide/Heme/5-Aminolevulinate is linked to LOK74_12295 [dppA] (relation type not given).
- Dipeptide is linked to LOK74_20320 [dppE] (relation type not given).
- alpha,alpha-Trehalose/Maltose is linked to LOK74_16215 [thuE] (relation type not given).
- N-Acetyl-D-glucosamine is linked to LOK74_15960 [ngcF] (relation type not given).
- alpha,alpha-Trehalose is linked to LOK74_16225 [treT] (relation type not given).
- Nickel(2+) is linked to LOK74_04835 [nikB] (relation type not given).
- Cellobiose is linked to ugpC (relation type not given).
- alpha-1,5-L-Arabinobiose/alpha-1,5-L-Arabinotriose/alpha-1,5-L-Arabinotetraose is linked to ugpC (relation type not given).
- Chitobiose is linked to ugpC (relation type not given).
- Fe(III)dicitrate is linked to the complex of LOK74_10740 [fecB] + LOK74_10735 [fecC] (relation type not given).
- D-Glucose/D-Mannose is linked to ugpC (relation type not given).
- Adenosine/Inosine/Uridine is linked to the complex of LOK74_06745 [bmpA]/LOK74_15720 [bmpA] + LOK74_06760 [nupC]/LOK74_15705 [nupC] + LOK74_06750 [nupA]/LOK74_15715 [nupA] + LOK74_06755 [nupB]/LOK74_15710 [nupB] (relation type not given).
- Zinc cation is linked to the complex of LOK74_21500 [znuC] + LOK74_21505 [znuB] + LOK74_21495 [znuA] (relation type not given).
- Zinc cation/Manganese/Fe2+ is linked to the complex of LOK74_11610 [troB] + LOK74_11620 [troD] + LOK74_11615 [troC] + LOK74_11605 [troA] (relation type not given).
- Methyl beta-D-galactoside is linked to the complex of LOK74_16340 [mglA] + mglC + mglB (relation type not given).
- D-Xylose is linked to the complex of LOK74_19975 [xylG] + LOK74_19970 [xylH] + xylF (relation type not given).
- AI-2/D-Ribose/D-Xylose is linked to the complex of LOK74_04700 [rbsA]/LOK74_17320 [rbsA]/LOK74_22950 [rbsA] + rbsC/LOK74_17315 [rbsC]/LOK74_22955 [rbsC] + rbsB/LOK74_17325 [rbsB]/LOK74_22945 [rbsB] (relation type not given).
- Biotin is linked to LOK74_18030 [bioY]/LOK74_20640 [bioY] (relation type not given).
- Biotin is linked to the complex of LOK74_07785 [ecfT]/LOK74_15665 [ecfT]/LOK74_22200 [ecfT] + LOK74_07775 [ecfA1]/LOK74_15865 [ecfA1]/LOK74_22190 [ecfA1] + LOK74_18030 [bioY]/LOK74_20640 [bioY] + LOK74_07780 [ecfA2]/LOK74_15860 [ecfA2]/LOK74_22195 [ecfA2] (relation type not given).
- sn-Glycerol 3-phosphate is linked to the complex of LOK74_09560 [ugpC]/LOK74_19925 [ugpC] + LOK74_09550 [ugpE]/LOK74_19910 [ugpE] + LOK74_09555 [ugpA]/LOK74_19915 [ugpA] + LOK74_09545 [ugpB]/LOK74_19920 [ugpB] (relation type not given).
- myo-Inositol is linked to the complex of LOK74_09395 [inositol transport system ATP-binding protein] + LOK74_09390 [inositol transport system permease protein] + LOK74_09400 [inositol transport system substrate-binding protein] (relation type not given).

[Genes]
- LOK74_16240: ATP-binding cassette domain-containing protein [K15497; EC 7.3.2.5, 7.3.2.6]
- LOK74_11365: aliphatic sulfonate ABC transporter substrate-binding protein [K15553]
- LOK74_11370: ABC transporter permease [K15554]
- LOK74_07485: ABC transporter substrate-binding protein [K15598]
- LOK74_07480: ABC transporter permease [K15599]
- LOK74_07475: ABC transporter ATP-binding protein [K15600]
- modA (LOK74_16250): molybdate ABC transporter substrate-binding protein [K02020]
- modB (LOK74_16245): molybdate ABC transporter permease subunit [K02018]
- LOK74_12540: ABC transporter substrate-binding protein [K02012]
- LOK74_15040: extracellular solute-binding protein [K02012]
- LOK74_23140: extracellular solute-binding protein [K02012]
- LOK74_12535: iron ABC transporter permease [K02011]
- LOK74_15030: iron ABC transporter permease [K02011]
- LOK74_23150: iron ABC transporter permease [K02011]
- LOK74_00850: ABC transporter ATP-binding protein [K02010; EC 7.2.2.7]
- LOK74_12530: ABC transporter ATP-binding protein [K02010; EC 7.2.2.7]
- LOK74_23145: ABC transporter ATP-binding protein [K02010; EC 7.2.2.7]
- LOK74_04900: ABC transporter permease [K11071]
- LOK74_04895: ABC transporter ATP-binding protein [K11072; EC 7.6.2.11]
- LOK74_05230: glycine/betaine ABC transporter [K02002]
- LOK74_20090: glycine betaine ABC transporter substrate-binding protein [K02002]
- LOK74_20105: glycine betaine ABC transporter substrate-binding protein [K02002]
- LOK74_05225: proline/glycine betaine ABC transporter permease [K02001]
- LOK74_20100: proline/glycine betaine ABC transporter permease [K02001]
- LOK74_05220: glycine betaine/L-proline ABC transporter ATP-binding protein [K02000; EC 7.6.2.9]
- LOK74_20095: glycine betaine/L-proline ABC transporter ATP-binding protein [K02000; EC 7.6.2.9]
- LOK74_04310: glycine betaine ABC transporter substrate-binding protein [K05845]
- LOK74_04295: ABC transporter permease [K05846]
- LOK74_04305: ABC transporter permease [K05846]
- LOK74_04300: ABC transporter ATP-binding protein [K05847; EC 7.6.2.9]
- ugpC (LOK74_11655): sn-glycerol-3-phosphate ABC transporter ATP-binding protein UgpC [K10112; EC 7.5.2.-]
- LOK74_15125: extracellular solute-binding protein [K15770]
- LOK74_15120: sugar ABC transporter permease [K15771]
- LOK74_15115: carbohydrate ABC transporter permease [K15772]
- LOK74_02285: extracellular solute-binding protein [K10117]
- LOK74_02560: extracellular solute-binding protein [K10117]
- LOK74_09110: extracellular solute-binding protein [K10117]
- LOK74_11405: extracellular solute-binding protein [K10117]
- LOK74_15965: extracellular solute-binding protein [K10117]
- LOK74_18000: ABC transporter substrate-binding protein [K10117]
- LOK74_02280: sugar ABC transporter permease [K10118]
- LOK74_02565: sugar ABC transporter permease [K10118]
- LOK74_11400: sugar ABC transporter permease [K10118]
- LOK74_17995: sugar ABC transporter permease [K10118]
- LOK74_02275: carbohydrate ABC transporter permease [K10119]
- LOK74_02570: carbohydrate ABC transporter permease [K10119]
- LOK74_09120: carbohydrate ABC transporter permease [K10119]
- LOK74_11395: carbohydrate ABC transporter permease [K10119]
- LOK74_15955: carbohydrate ABC transporter permease [K10119]
- LOK74_17990: carbohydrate ABC transporter permease [K10119]
- LOK74_16215: extracellular solute-binding protein [K10236]
- LOK74_16225: sugar ABC transporter permease [K17312]
- LOK74_15960: sugar ABC transporter permease [K10201]
- LOK74_06745: BMP family ABC transporter substrate-binding protein [K07335]
- LOK74_15720: BMP family protein [K07335]
- LOK74_06755: ABC transporter permease [K23535]
- LOK74_15710: ABC transporter permease [K23535]
- LOK74_06760: ABC transporter permease [K23536]
- LOK74_15705: ABC transporter permease [K23536]
- LOK74_06750: ABC transporter ATP-binding protein [K23537]
- LOK74_15715: ABC transporter ATP-binding protein [K23537]
- rbsB (LOK74_04710): ribose ABC transporter substrate-binding protein RbsB [K10439]
- LOK74_17325: substrate-binding domain-containing protein [K10439]
- LOK74_22945: substrate-binding domain-containing protein [K10439]
- rbsC (LOK74_04705): ribose ABC transporter permease [K10440]
- LOK74_17315: ABC transporter permease [K10440]
- LOK74_22955: ABC transporter permease [K10440]
- LOK74_04700: sugar ABC transporter ATP-binding protein [K10441; EC 7.5.2.7]
- LOK74_17320: sugar ABC transporter ATP-binding protein [K10441; EC 7.5.2.7]
- LOK74_22950: sugar ABC transporter ATP-binding protein [K10441; EC 7.5.2.7]
- rbsD (LOK74_04695): D-ribose pyranase [K06726; EC 5.4.99.62]
- mglB (LOK74_16345): galactose/glucose ABC transporter substrate-binding protein MglB [K10540]
- mglC (LOK74_16335): galactose/methyl galactoside ABC transporter permease MglC [K10541]
- LOK74_16340: sugar ABC transporter ATP-binding protein [K10542; EC 7.5.2.11]
- xylF (LOK74_19980): D-xylose ABC transporter substrate-binding protein [K10543]
- LOK74_19970: sugar ABC transporter permease [K10544]
- LOK74_19975: xylose ABC transporter ATP-binding protein [K10545; EC 7.5.2.10]
- LOK74_09400: sugar ABC transporter substrate-binding protein [K17213]
- LOK74_09390: ABC transporter permease [K17214]
- LOK74_09395: sugar ABC transporter ATP-binding protein [K17215]
- LOK74_09545: ABC transporter substrate-binding protein [K05813]
- LOK74_19920: ABC transporter substrate-binding protein [K05813]
- LOK74_09555: sugar ABC transporter permease [K05814]
- LOK74_19915: sugar ABC transporter permease [K05814]
- LOK74_09550: carbohydrate ABC transporter permease [K05815]
- LOK74_19910: carbohydrate ABC transporter permease [K05815]
- LOK74_09560: ABC transporter ATP-binding protein [K05816; EC 7.6.2.10]
- LOK74_19925: ABC transporter ATP-binding protein [K05816; EC 7.6.2.10]
- LOK74_23580: PstS family phosphate ABC transporter substrate-binding protein [K02040]
- pstC (LOK74_23585): phosphate ABC transporter permease subunit PstC [K02037]
- pstA (LOK74_23590): phosphate ABC transporter permease PstA [K02038]
- pstB (LOK74_23595): phosphate ABC transporter ATP-binding protein PstB [K02036; EC 7.3.2.1]
- LOK74_08370: amino acid ABC transporter ATP-binding protein [K10038; EC 7.4.2.1]
- LOK74_17025: amino acid ABC transporter ATP-binding protein [K10038; EC 7.4.2.1]
- LOK74_15090: amino acid ABC transporter substrate-binding protein [K02424]
- LOK74_15095: amino acid ABC transporter permease [K10009]
- LOK74_15100: amino acid ABC transporter ATP-binding protein [K10010; EC 7.4.2.1]
- LOK74_01355: branched-chain amino acid ABC transporter substrate-binding protein [K01999]
- LOK74_03430: ABC transporter substrate-binding protein [K01999]
- LOK74_06785: ABC transporter substrate-binding protein [K01999]
- LOK74_11215: ABC transporter substrate-binding protein [K01999]
- LOK74_13705: ABC transporter substrate-binding protein [K01999]
- LOK74_15370: ABC transporter substrate-binding protein [K01999]
- LOK74_16060: branched-chain amino acid ABC transporter substrate-binding protein [K01999]
- LOK74_00175: branched-chain amino acid ABC transporter permease [K01997]
- LOK74_03420: branched-chain amino acid ABC transporter permease [K01997]
- LOK74_06790: branched-chain amino acid ABC transporter permease [K01997]
- LOK74_11235: branched-chain amino acid ABC transporter permease [K01997]
- LOK74_13700: branched-chain amino acid ABC transporter permease [K01997]
- LOK74_15365: branched-chain amino acid ABC transporter permease [K01997]
- LOK74_16055: branched-chain amino acid ABC transporter permease [K01997]
- LOK74_00180: branched-chain amino acid ABC transporter permease [K01998]
- LOK74_03425: branched-chain amino acid ABC transporter permease [K01998]
- LOK74_06795: branched-chain amino acid ABC transporter ATP-binding protein/permease [K01995, K01998]
- LOK74_11230: branched-chain amino acid ABC transporter permease [K01998]
- LOK74_13695: branched-chain amino acid ABC transporter permease [K01998]
- LOK74_15360: branched-chain amino acid ABC transporter permease [K01998]
- LOK74_16050: branched-chain amino acid ABC transporter permease [K01998]
- LOK74_00185: ABC transporter ATP-binding protein [K01995]
- LOK74_03410: ABC transporter ATP-binding protein [K01995]
- LOK74_11225: ABC transporter ATP-binding protein [K01995]
- LOK74_13690: ABC transporter ATP-binding protein [K01995]
- LOK74_16045: ABC transporter ATP-binding protein [K01995]
- LOK74_00190: ABC transporter ATP-binding protein [K01996]
- LOK74_03435: ABC transporter ATP-binding protein [K01996]
- LOK74_06800: ABC transporter ATP-binding protein [K01996]
- LOK74_11220: ABC transporter ATP-binding protein [K01996]
- LOK74_15350: ABC transporter ATP-binding protein [K01996]
- LOK74_16040: ABC transporter ATP-binding protein [K01996]
- LOK74_15280: MetQ/NlpA family ABC transporter substrate-binding protein [K02073]
- LOK74_23540: MetQ/NlpA family ABC transporter substrate-binding protein [K02073]
- LOK74_15290: ABC transporter permease [K02072]
- LOK74_23535: ABC transporter permease [K02072]
- LOK74_15285: methionine ABC transporter ATP-binding protein [K02071]
- LOK74_23530: methionine ABC transporter ATP-binding protein [K02071]
- LOK74_07855: peptide ABC transporter substrate-binding protein [K15580]
- LOK74_10385: peptide ABC transporter substrate-binding protein [K15580]
- LOK74_23545: peptide ABC transporter substrate-binding protein [K15580]
- LOK74_10380: ABC transporter permease [K15581]
- LOK74_20335: ABC transporter permease [K15581]
- LOK74_10375: ABC transporter permease [K15582]
- LOK74_20340: ABC transporter permease [K15582]
- LOK74_04845: ATP-binding cassette domain-containing protein [K15583]
- LOK74_10370: ABC transporter ATP-binding protein [K15583]
- LOK74_20345: ABC transporter ATP-binding protein [K15583]
- LOK74_04850: dipeptide/oligopeptide/nickel ABC transporter ATP-binding protein [K10823]
- LOK74_10365: ATP-binding cassette domain-containing protein [K10823]
- LOK74_20350: ATP-binding cassette domain-containing protein [K10823]
- LOK74_12295: ABC transporter substrate-binding protein [K12368]
- LOK74_20320: peptide ABC transporter substrate-binding protein [K16199]
- LOK74_04835: ABC transporter permease [K15585]
- LOK74_10740: iron-siderophore ABC transporter substrate-binding protein [K23181]
- LOK74_10735: iron ABC transporter permease [K23183]
- LOK74_21495: zinc ABC transporter substrate-binding protein [K09815]
- LOK74_21505: metal ABC transporter permease [K09816]
- LOK74_21500: metal ABC transporter ATP-binding protein [K09817; EC 7.2.2.20]
- LOK74_11605: zinc ABC transporter substrate-binding protein [K11707]
- LOK74_11615: metal ABC transporter permease [K11708]
- LOK74_11620: metal ABC transporter permease [K11709]
- LOK74_11610: metal ABC transporter ATP-binding protein [K11710; EC 7.2.2.5]
- LOK74_18030: biotin transporter BioY [K03523]
- LOK74_20640: biotin transporter BioY [K03523]
- LOK74_07785: energy-coupling factor transporter transmembrane protein EcfT [K16785]
- LOK74_15665: energy-coupling factor transporter transmembrane protein EcfT [K16785]
- LOK74_22200: energy-coupling factor transporter transmembrane protein EcfT [K16785]
- LOK74_07775: energy-coupling factor transporter ATPase [K16786; EC 7.-.-.-]
- LOK74_15865: energy-coupling factor ABC transporter ATP-binding protein [K16786; EC 7.-.-.-]
- LOK74_22190: energy-coupling factor transporter ATPase [K16786; EC 7.-.-.-]
- LOK74_07780: energy-coupling factor transporter ATPase [K16787; EC 7.-.-.-]
- LOK74_15860: energy-coupling factor ABC transporter ATP-binding protein [K16787; EC 7.-.-.-]
- LOK74_22195: energy-coupling factor transporter ATPase [K16787; EC 7.-.-.-]
- LOK74_00435: ABC transporter permease [K09696]
- LOK74_00430: ATP-binding cassette domain-containing protein [K09697; EC 7.2.2.4]
- LOK74_20230: ABC transporter permease [K19310]
- LOK74_20235: ABC transporter ATP-binding protein [K19309]
- LOK74_15820: ABC transporter permease [K16905]
- LOK74_15825: hypothetical protein [K16906]
- LOK74_15830: ABC transporter ATP-binding protein [K16907; EC 7.6.2.-]
- ftsX (LOK74_18480): permease-like cell division protein FtsX [K09811]
- ftsE (LOK74_18485): cell division ATP-binding protein FtsE [K09812]
- LOK74_17050: ATP-binding cassette domain-containing protein [K18889]
- LOK74_20265: ATP-binding cassette domain-containing protein [K18889]
- LOK74_17045: ABC transporter ATP-binding protein/permease [K18890]
- LOK74_20260: ABC transporter ATP-binding protein/permease [K18890]
- LOK74_23980: ABC transporter ATP-binding protein/permease [K18104; EC 7.6.2.2]
